A0A8I5ZZX6
Organism: Rattus norvegicus (translated from human by orthology)
Evidence: text mining, prediction, high-throughput screens or automatic expansion of pathway diagrams; not curated as such by hand
Identifier: A0A8I5ZZX6

Text-mined or predicted regulation:
Csnk1e acts on A0A8I5ZZX6 [NetworKIN; PMID 17570479]
D4A5V8 acts on A0A8I5ZZX6 [NetworKIN; PMID 17570479]
Transcription factors without a cited paper, each regulates transcription of A0A8I5ZZX6: A0A8I5ZMQ8, E2f4, Egr1, Fos, Gata3, Mitf [PAZAR, DoRothEA confidence D]; A6JIQ4 [ReMap, DoRothEA confidence D]; Bach2 [JASPAR, ReMap, DoRothEA confidence C]; E2f2 [RegNetwork, TRED, DoRothEA confidence D]; Elk1 [HOCOMOCO, ReMap, DoRothEA confidence C]; Ets1 [HOCOMOCO, PAZAR, DoRothEA confidence C]